Organism: Caldimonas caldifontis. Proteins placed by automatic annotation (unreviewed entries).

Sub-pathway: 7,8-dihydroneopterin triphosphate from GTP
Step 1 of 1: GTP cyclohydrolase I (EC 3.5.4.16). Genes: C1704_14020 (A0A2S5SS58)
  GTP + H2O = 7,8-dihydroneopterin 3'-triphosphate + formate + H(+) [RHEA:17473]

Pathway: 7,8-dihydroneopterin triphosphate biosynthesis (cofactor biosynthesis) in Caldimonas caldifontis.
